Bradyrhizobium ottawaense GAS524

Carbohydrate-active enzymes of this genome, by CAZy family (locus or protein name [GenBank protein]).
Taxonomy ID: 931866
Lineage: cellular organisms; Bacteria; Pseudomonadati; Pseudomonadota; Alphaproteobacteria; Hyphomicrobiales; Nitrobacteraceae; Bradyrhizobium
Glycoside Hydrolases (GH) in 37 proteins; GlycosylTransferases (GT) in 44 proteins; Carbohydrate Esterases (CE) in 7 proteins; Carbohydrate-Binding Modules (CBM) in 7 proteins

GH1
  SAMN05444163_6756 [SDJ91973.1]
  SAMN05444163_2980 [SDI50123.1]
GH3
  SAMN05444163_7442 [SDK18108.1]
  SAMN05444163_3408 [SDI66901.1]
GH5
  SAMN05444163_6030 [SDJ64628.1]
GH13
  SAMN05444163_4335 [SDJ02219.1]
  SAMN05444163_5121 [SDJ32101.1]
  SAMN05444163_5125 [SDJ32255.1]
  SAMN05444163_3916 [SDI85923.1]
GH15
  SAMN05444163_5127 [SDJ32324.1]
GH16
  SAMN05444163_2979 [SDI50093.1]
GH17
  SAMN05444163_7566 [SDK23144.1]
  SAMN05444163_6757 [SDJ92006.1]
GH17+GT2
  SAMN05444163_7564 [SDK23053.1]
GH23
  SAMN05444163_6175 [SDJ69180.1]
  SAMN05444163_5224 [SDJ36183.1]
  SAMN05444163_7002 [SDK01547.1]
  SAMN05444163_6734 [SDJ91161.1]
  SAMN05444163_7087 [SDK04650.1]
  SAMN05444163_7418 [SDK17193.1]
GH77
  SAMN05444163_5126 [SDJ32282.1]
GH79
  SAMN05444163_5551 [SDJ48906.1]
GH102
  SAMN05444163_3654 [SDI75864.1]
GH103
  SAMN05444163_1944 [SDI12436.1]
  SAMN05444163_7900 [SDK34957.1]
  SAMN05444163_2953 [SDI49126.1]
  SAMN05444163_4737 [SDJ17162.1]
  SAMN05444163_7465 (fragment) [SDK19054.1]
  SAMN05444163_5199 [SDJ35194.1]
  SAMN05444163_4518 [SDJ08940.1]
GH130
  SAMN05444163_5497 [SDJ47152.1]
GH176
  SAMN05444163_1416 [SDH92701.1]
GH186
  SAMN05444163_5649 [SDJ52280.1]
GHnc
  SAMN05444163_0164 [SDH44875.1]
GT2
  SAMN05444163_5650 [SDJ52321.1]
  SAMN05444163_7772 [SDK30230.1]
  SAMN05444163_6592 [SDJ85366.1]
  SAMN05444163_7810 [SDK31831.1]
  SAMN05444163_2579 [SDI35687.1]
  SAMN05444163_6033 [SDJ64726.1]
  SAMN05444163_1927 [SDI11783.1]
  SAMN05444163_5985 [SDJ63274.1]
GT2+GT26
  SAMN05444163_2649 [SDI38381.1]
GT4
  SAMN05444163_6009 [SDJ63926.1]
  SAMN05444163_2652 [SDI38510.1]
  SAMN05444163_1418 [SDH92766.1]
  SAMN05444163_0956 [SDH76041.1]
  SAMN05444163_6249 [SDJ71622.1]
  SAMN05444163_6295 [SDJ73226.1]
  SAMN05444163_5243 [SDJ36931.1]
  SAMN05444163_6321 [SDJ74311.1]
  SAMN05444163_4080 [SDI91983.1]
  SAMN05444163_5496 [SDJ47119.1]
  SAMN05444163_6254 [SDJ71793.1]
  SAMN05444163_7192 [SDK08893.1]
  SAMN05444163_4336 [SDJ02262.1]
GT5
  SAMN05444163_1413 [SDH92606.1]
GT9
  SAMN05444163_6300 [SDJ73389.1]
GT19
  SAMN05444163_7324 [SDK13594.1]
GT20
  SAMN05444163_3335 [SDI63981.1]
GT25
  SAMN05444163_6000 [SDJ63685.1]
GT26
  SAMN05444163_6013 [SDJ64059.1]
GT28
  SAMN05444163_5294 [SDJ38906.1]
GT30
  SAMN05444163_2565 [SDI35102.1]
GT32
  SAMN05444163_3495 [SDI70145.1]
GT35
  SAMN05444163_4186 [SDI96393.1]
GT39
  SAMN05444163_1985 [SDI13917.1]
GT41
  SAMN05444163_7078 [SDK04351.1]
GT51
  SAMN05444163_3925 [SDI86280.1]
  SAMN05444163_7964 [SDK37477.1]
  SAMN05444163_3980 [SDI88400.1]
  SAMN05444163_1068 [SDH80183.1]
  SAMN05444163_7813 [SDK31934.1]
GT119
  SAMN05444163_5292 [SDJ38845.1]
GT121
  SAMN05444163_6303 [SDJ73572.1]
GTnc
  SAMN05444163_1877 [SDI09718.1]
CE4
  SAMN05444163_3577 [SDI72869.1]
  SAMN05444163_0105 [SDH42241.1]
  SAMN05444163_6974 [SDK00435.1]
  SAMN05444163_1537 [SDH97600.1]
CE9
  SAMN05444163_3288 [SDI62447.1]
  SAMN05444163_4775 [SDJ18425.1]
CE11
  SAMN05444163_5302 [SDJ39190.1]
CBM48+GH13
  SAMN05444163_5124 [SDJ32223.1]
  SAMN05444163_5122 [SDJ32145.1]
  SAMN05444163_5123 [SDJ32183.1]
CBM50
  SAMN05444163_5798 [SDJ57252.1]
  SAMN05444163_5537 [SDJ48470.1]
  SAMN05444163_5526 [SDJ48125.1]
CBM50+CBM50
  SAMN05444163_7453 [SDK18560.1]